AGORA2 Lachnospiraceae nov ERR1204064: Aminosugar metabolism
Organism: Lachnospiraceae nov ERR1204064
14 reactions and 21 genes.
Reactions are grouped by the subsystem they have in other AGORA2 strains.

1. N-Acetylglucosamine-6-Phosphate Deacetylase, EC 3.5.1.25
   N-acetyl-D-glucosamine 6-phosphate(2-) + H2O => Acetate + D-Glucosamine 6-phosphate  (cytoplasm)
   Genes: ERR1204064.contigs.RAST.CDS.616

2. Glucosamine-6-Phosphate Deaminase, EC 3.5.99.6
   D-Glucosamine 6-phosphate + H2O => D-Fructose 6-phosphate + Ammonium  (cytoplasm)
   Genes: ERR1204064.contigs.RAST.CDS.617

3. Glutamine-Fructose-6-Phosphate Transaminase, EC 2.6.1.16
   D-Fructose 6-phosphate + L-glutamine => D-Glucosamine 6-phosphate + L-glutamate  (cytoplasm)
   Genes: ERR1204064.contigs.RAST.CDS.1430 or ERR1204064.contigs.RAST.CDS.3113

4. Hexosaminidase, EC 3.2.1.52
   N,N-diacetylchitobiose + H2O <=> 2 N-acetyl-D-glucosamine  (cytoplasm)
   Genes: ERR1204064.contigs.RAST.CDS.3716 or ERR1204064.contigs.RAST.CDS.2194 or ERR1204064.contigs.RAST.CDS.997

5. N-Acetylglucosamine 2-Epimerase, EC 5.1.3.8
   N-acetyl-D-glucosamine <=> N-acetyl-D-mannosamine  (cytoplasm)
   Genes: ERR1204064.contigs.RAST.CDS.1332

6. N-acetylneuraminate synthase, EC 2.5.1.56, 4.1.3.19
   N-acetyl-D-mannosamine + H2O + Phosphoenolpyruvate => N-acetylneuraminate + phosphate  (cytoplasm)
   Genes: ERR1204064.contigs.RAST.CDS.2729 or ERR1204064.contigs.RAST.CDS.641

7. CMP Sialic Acid Synthase, EC 2.7.7.43
   N-acetylneuraminate + CTP => CMP-N-acetyl-beta-neuraminate(2-) + Diphosphate  (cytoplasm)
   Genes: ERR1204064.contigs.RAST.CDS.645 or ERR1204064.contigs.RAST.CDS.1942

8. CDPglucose 4,6-hydro-lyase, EC 4.2.1.45
   CDPglucose => CDP-4-dehydro-6-deoxy-D-glucose + H2O  (cytoplasm)
   Genes: ERR1204064.contigs.RAST.CDS.2746

9. UDP-N-Acetylglucosamine Diphosphorylase, EC 2.7.7.23
   N-Acetyl-D-glucosamine 1-phosphate + H+ + UTP => Diphosphate + UDP-N-acetyl-alpha-D-glucosamine(2-)  (cytoplasm)
   Genes: (unknown gene and ERR1204064.contigs.RAST.CDS.3921) or ERR1204064.contigs.RAST.CDS.1496

10. UDP-N-acetylglucosamine 2-epimerase, EC 5.1.3.14
   UDP-N-acetyl-alpha-D-glucosamine(2-) <=> UDP-N-acetyl-D-mannosamine  (cytoplasm)

11. beta-1,4-N-acetylmannosaminyltransferase, EC 2.4.1.187
   UDP-N-acetyl-D-mannosamine + Undecaprenyl diphospho N-acetyl-glucosamine <=> N-Acetyl-beta-D-mannosaminyl-1,4-N-acetyl-D- glucosaminyldiphosphoundecaprenol + H+ + UDP  (cytoplasm)

12. UDP-N-Acetylglucosamine 4-Epimerase, EC 5.1.3.7
   UDP-N-acetyl-alpha-D-glucosamine(2-) <=> UDP-N-acetyl-D-galactosamine(2-)  (cytoplasm)
   Genes: ERR1204064.contigs.RAST.CDS.1495 or ERR1204064.contigs.RAST.CDS.2060 or ERR1204064.contigs.RAST.CDS.2743

13. UDP-N-acetylglucosamine 1-carboxyvinyltransferase (EC 2.5.1.7)
   Phosphoenolpyruvate + UDP-N-acetyl-alpha-D-glucosamine(2-) <=> phosphate + UDP-N-acetyl-3-O-(1-carboxyvinyl)-D-glucosamine  (cytoplasm)
   Genes: ERR1204064.contigs.RAST.CDS.2338 or ERR1204064.contigs.RAST.CDS.2629

14. UDPgalactopyranose mutase, EC 5.4.99.9
   UDP-D-galactose(2-) => UDP-D-galacto-1,4-furanose  (cytoplasm)
   Genes: ERR1204064.contigs.RAST.CDS.319

Genes: ERR1204064.contigs.RAST.CDS.1332, ERR1204064.contigs.RAST.CDS.2729, ERR1204064.contigs.RAST.CDS.641, ERR1204064.contigs.RAST.CDS.616, ERR1204064.contigs.RAST.CDS.3716, ERR1204064.contigs.RAST.CDS.2194, ERR1204064.contigs.RAST.CDS.997, ERR1204064.contigs.RAST.CDS.2746, ERR1204064.contigs.RAST.CDS.645, ERR1204064.contigs.RAST.CDS.1942, ERR1204064.contigs.RAST.CDS.617, ERR1204064.contigs.RAST.CDS.1430, ERR1204064.contigs.RAST.CDS.3113, ERR1204064.contigs.RAST.CDS.1495, ERR1204064.contigs.RAST.CDS.2060, ERR1204064.contigs.RAST.CDS.2743, ERR1204064.contigs.RAST.CDS.2338, ERR1204064.contigs.RAST.CDS.2629, ERR1204064.contigs.RAST.CDS.3921, ERR1204064.contigs.RAST.CDS.1496, ERR1204064.contigs.RAST.CDS.319